brassinosteroid biosynthesis I

Organism: Capsella grandiflora
Source: CgrandifloraCyc enzyme list, placed on PMN pathways by enzyme name (computationally predicted pathway/genome database)

Steps:
1. campesterol => campest-4-en-3β-ol (EC 5.3.3.1; RXN-709)
   no enzyme is linked to this step in the database
2. campest-4-en-3β-ol + NAD+ => campest-4-en-3-one + NADH + H+ (EC 1.1.1.357; RXN-710)
   no enzyme is linked to this step in the database
3. H+ + campest-4-en-3-one + NADPH => (5α)-campestan-3-one + NADP+ (EC 1.3.1; RXN-711)
   no enzyme is linked to this step in the database
4. (5α)-campestan-3-one + a reduced two electron carrier => campestanol + an oxidized electron carrier (EC 1.1; RXN-712)
   no enzyme is linked to this step in the database
5. H+ + campestanol + dioxygen + NADPH => 6-deoxocathasterone + H2O + NADP+ (EC 1.14.13; RXN-773)
   enzyme: campestanol hydroxylase, encoded by Cagra.3166s0045, Cagra.0926s0027
6. 6-deoxocathasterone + dioxygen + a reduced two electron carrier => 6-deoxoteasterone + H2O + an oxidized electron carrier (EC 1.14.99; RXN-774)
   enzyme: 6-deoxocathasterone hydroxylase, encoded by Cagra.1504s0070
7. 6-deoxoteasterone + an oxidized electron carrier => 3-dehydro-6-deoxoteasterone + a reduced two electron carrier (EC 1.1; RXN-775)
   no enzyme is linked to this step in the database
8. 3-dehydro-6-deoxoteasterone + a reduced two electron carrier => 6-deoxotyphasterol + an oxidized electron carrier (EC 1.1; RXN-776)
   no enzyme is linked to this step in the database
9. 6-deoxotyphasterol + dioxygen + a reduced [NADPH-hemoprotein reductase] => 6-deoxocastasterone + H2O + an oxidized [NADPH-hemoprotein reductase] (EC 1.14.14; RXN-777)
   enzyme: 6-deoxotyphasterol C-23 hydroxylase, encoded by Cagra.0736s0010, Cagra.1695s0004
10. 6-deoxocastasterone + dioxygen + NADPH + H+ => 6α-hydroxy-castasterone + H2O + NADP+ (EC 1.14.13; RXN-778)
   no enzyme is linked to this step in the database
11. 6α-hydroxy-castasterone + NADP+ => castasterone + NADPH + H+ (EC 1.1.1; RXN-779)
   enzyme: castasterone synthase, encoded by Cagra.3108s0001, Cagra.10750s0002
12. 6-deoxotyphasterol + dioxygen + NADPH + H+ => 6-hydroxytyphasterol + H2O + NADP+ (EC 1.14.13; RXN-4241)
   no enzyme is linked to this step in the database
   follows step 8
13. 6-hydroxytyphasterol + NADP+ => typhasterol + NADPH + H+ (EC 1.1.1; RXN-16171)
   no enzyme is linked to this step in the database
14. 3-dehydro-6-deoxoteasterone + dioxygen + NADPH + H+ => 3-dehydro-6-hydroxyteasterone + H2O + NADP+ (EC 1.14.13; RXN-11535)
   no enzyme is linked to this step in the database
   follows step 7
15. 3-dehydro-6-hydroxyteasterone + NADP+ => 3-dehydroteasterone + NADPH + H+ (EC 1.1.1; RXN-16173)
   no enzyme is linked to this step in the database
16. 6-deoxoteasterone + dioxygen + NADPH + H+ => 6-hydroxyteasterone + H2O + NADP+ (EC 1.14.13; RXN-11536)
   no enzyme is linked to this step in the database
   follows step 6
17. 6-hydroxyteasterone + NADP+ => teasterone + NADPH + H+ (EC 1.1.1; RXN-16172)
   no enzyme is linked to this step in the database
18. campestanol + dioxygen + a reduced two electron carrier => (6α)-hydroxycampestanol + H2O + an oxidized electron carrier (EC 1.14.99; RXN-713)
   no enzyme is linked to this step in the database
   follows step 4
19. (6α)-hydroxycampestanol + an oxidized electron carrier => 6-oxocampestanol + a reduced two electron carrier (RXN-714)
   no enzyme is linked to this step in the database
20. H+ + 6-oxocampestanol + dioxygen + NADPH => cathasterone + H2O + NADP+ (EC 1.14.13; RXN-715)
   enzyme: 6-oxocampestanol hydroxylase, encoded by Cagra.3166s0045, Cagra.0926s0027
21. cathasterone + dioxygen + a reduced two electron carrier => teasterone + H2O + an oxidized electron carrier (EC 1.14.99; RXN-716)
   enzyme: cathasterone hydroxylase, encoded by Cagra.1504s0070
22. teasterone + an oxidized electron carrier => 3-dehydroteasterone + a reduced two electron carrier (RXN-717)
   no enzyme is linked to this step in the database
   follows step 17
23. 3-dehydroteasterone + a reduced two electron carrier => typhasterol + an oxidized electron carrier (RXN-718)
   no enzyme is linked to this step in the database
   follows step 15
24. typhasterol + dioxygen + a reduced two electron carrier => castasterone + H2O + an oxidized electron carrier (EC 1.14.99; RXN-719)
   enzyme: typhasterol C-23 hydroxylase, encoded by Cagra.0736s0010, Cagra.1695s0004
   follows step 13
25. H+ + castasterone + NADPH + dioxygen => brassinolide + NADP+ + H2O (EC 1.14.13; RXN-720)
   enzyme: brassinolide synthase, encoded by Cagra.3108s0001
   follows step 11

Genes (7): Cagra.3166s0045, Cagra.0926s0027, Cagra.1504s0070, Cagra.0736s0010, Cagra.1695s0004, Cagra.3108s0001, Cagra.10750s0002

Identifier: PWY-699
Synonyms: brassinosteroid biosynthesis - early and late C-6 oxidation pathways
Pathway class: Brassinosteroid Biosynthesis
Evidence in the reference record: experimental
References: PMID 11746219, 10982435, 11268216, 9865154, 14502988, 17138693

Summary (from the reference record of this pathway):
Brassinosteroids are steroidal hormones that regulate the growth and development of plants. Brassinosteroids are C27, C28 and C29 steroids depending on their C-24 alkyl substituents. More than 50 free, naturally occurring brassinosteroids have been identified in plants, of which brassinolide (BL) is the most biologically active C28, and together with its C28 congeners, is distributed widely in the plant kingdom [PMID 15012241]. The biosynthesis pathway of brassinolide was initially elucidated using cultured Catharanthus roseus cells. Extensive metabolic studies suggested parallel-branched brassinolide pathways, namely the early and late C-6 oxidation pathways [PMID 14502988]. It has proposed that the late C-6 oxidation pathway plays a predominant role in the light, whereas the early C-6 oxidation pathway is dominant in the dark [PMID 10982435]. Recent studies suggest that there is a crosstalk between these parallel pathways, implying that they are not totally autonomous. The operation of an early C-22 oxidation branch of the brassinosteroid biosynthetic pathway has also been demonstrated (see brassinosteroid biosynthesis II) [PMID 12376657]. Thus, brassinosteroid biosynthesis pathways are highly networked. The identification of Arabidopsis mutants defective in enzymes of the various branches of the brassinosteroids biosynthesis pathway has been instrumental in the elucidation of the many steps of the biosynthesis of those compounds. Those mutants often display a dwarf phenotype. Although the current evidence indicates that both the early and late C-6 oxidation pathways are common in the plant kingdom, as seen in plants such as rice, pea and zinnia [PMID 11161013, 12223591, 12445121], it appears that in tomato and tobacco the late C-6 oxidation pathway is predominant as endogenous brassinosteroids of these species comprise only members of this branch [PMID 11551544, 10631252, 9990098]. A putative brassinosteroid receptor has been described: BRI1 [PMID 11268216]. Although many of the genes encoding brassinosteroid biosynthetic enzymes have been cloned using brassinosteroid biosynthetic mutants, with the exception of the enzymes encoded by DWF4 and DET2, few have been expressed and purified.
